Organism: Roseobacter ponti. Proteins placed by automatic annotation (unreviewed entries).

Sub-pathway: betaine aldehyde from choline (cytochrome c reductase route)
Step 1 of 1: choline dehydrogenase (EC 1.1.99.1). Genes: betA (G3256_04480, A0A858SYG8)
  choline + A = betaine aldehyde + AH2 [RHEA:17433]

Not placed at a step:
Other members. Genes: betI (G3256_04470, A0A858SNT4)

Pathway: betaine biosynthesis via choline pathway (amine and polyamine biosynthesis) in Roseobacter ponti.
